Phosphatidylethanolamine biosynthesis in Sphingobacterium psychroaquaticum

Class: Phospholipid metabolism. Proteins placed by automatic annotation (unreviewed entries).

Sub-pathway: phosphatidylethanolamine from CDP-diacylglycerol
Step 2 of 2: phosphatidylserine decarboxylase (EC 4.1.1.65). Genes: psd (SAMN05660862_1203, A0A1X7IYA7), psd (SAMN05660862_3271, A0A1X7KYT6)
  a 1,2-diacyl-sn-glycero-3-phospho-L-serine + H(+) = a 1,2-diacyl-sn-glycero-3-phosphoethanolamine + CO2 [RHEA:20828]
